Organism: Manihot esculenta
Source: MapMan bin assignment (MapMan store resource 540)

Cytosolic (4):
- LOC110616473 (polyamine oxidase 1)
- LOC110618419 (polyamine oxidase 1)
- LOC110624143 (polyamine oxidase 1)
- LOC110631271 (polyamine oxidase 1)

Peroxisomal (2):
- LOC110600153 (probable polyamine oxidase 4)
- LOC110608659 (polyamine oxidase 2)

Subgroup 3 (2):
- LOC110603148 (probable polyamine oxidase 5)
- LOC110610333 (probable polyamine oxidase 5)

MapMan bin: Polyamine metabolism > polyamine degradation > FAD-dependent polyamine oxidase activities
Identifier: 8.5.2
Parent bin: Polyamine metabolism > polyamine degradation
Child terms with annotated genes: Polyamine metabolism > polyamine degradation > FAD-dependent polyamine oxidase activities > cytosolic polyamine oxidase (PAO1) (4); Polyamine metabolism > polyamine degradation > FAD-dependent polyamine oxidase activities > peroxisomal polyamine oxidase (PAO2/3/4) (2); Polyamine metabolism > polyamine degradation > FAD-dependent polyamine oxidase activities > polyamine oxidase (PAO5) (2)
